Glycine biosynthesis in Clostridium ragsdalei P11

Class: Amino-acid biosynthesis. Proteins placed by automatic annotation (unreviewed entries).

Sub-pathway: glycine from L-serine
Step 1 of 1: glycine hydroxymethyltransferase (EC 2.1.2.1). Genes: glyA (CLRAG_11950, A0A1A6AXS4)
  (6R)-5,10-methylene-5,6,7,8-tetrahydrofolate + glycine + H2O = (6S)-5,6,7,8-tetrahydrofolate + L-serine [RHEA:15481]
